COL18A1: predicted functional interactions
Reactome functional interaction network. Organism: Homo sapiens.

- COL18A1 has a predicted functional interaction (classifier score) with THBS1 (0.90).